MapMan bin: Phytohormone action > cytokinin > conjugation and degradation > UDP-dependent glycosyl transferase
Species: Solanum lycopersicum
Database: MapMan bin assignment (PLAZA 5.0)
Identifier: 11.4.3.1
Parent bin: Phytohormone action > cytokinin > conjugation and degradation

Genes assigned to this bin (24):
GAME17, LOC101244725, LOC101248187, LOC101249176, LOC101252238, LOC101253738, LOC101254400, LOC101258941, LOC101259234, LOC101262709, LOC101265039, LOC101268254, LOC101268547, Solyc04g016200.1, Solyc04g016210.4, Solyc05g053400.3, Solyc06g062330.3, Solyc10g079330.2, Solyc10g079340.2, Solyc10g079930.1, Solyc10g079950.2, Solyc12g009910.1, Solyc12g009930.3, Solyc12g009940.2
